A KEGG organism pathway
Organism: Sphingorhabdus lutea (Prokaryotes > Bacteria > Alphaproteobacteria > Sphingorhabdus)
Derived from the reference map by orthology, which does not show that the pathway is active here.

Reaction sequence 1:
(1) D-Fructose 6-phosphate + D-Glyceraldehyde 3-phosphate <=> D-Erythrose 4-phosphate + D-Xylulose 5-phosphate (R01067, EC 2.2.1.1). Catalysed by transketolase: LPB140_07060.
(2) D-Erythrose 4-phosphate + D-Fructose 6-phosphate <=> Sedoheptulose 7-phosphate + D-Glyceraldehyde 3-phosphate. Sedoheptulose 7-phosphate + D-Glyceraldehyde 3-phosphate <=> D-Erythrose 4-phosphate + D-Fructose 6-phosphate (R08575, EC 2.2.1.2). Catalysed by transaldolase: LPB140_09745.
(3) Sedoheptulose 7-phosphate + D-Glyceraldehyde 3-phosphate <=> D-Ribose 5-phosphate + D-Xylulose 5-phosphate (R01641, EC 2.2.1.1). Catalysed by transketolase: LPB140_07060.
(4) D-Xylulose 5-phosphate <=> D-Ribulose 5-phosphate. D-Ribulose 5-phosphate <=> D-Xylulose 5-phosphate (R01529, EC 5.1.3.1). Catalysed by ribulose-phosphate 3-epimerase: LPB140_00705.
(5) D-Ribulose 5-phosphate <=> D-Ribose 5-phosphate. D-Ribose 5-phosphate <=> D-Ribulose 5-phosphate (R01056, EC 5.3.1.6). Catalysed by ribose 5-phosphate isomerase B: LPB140_08760.

Reaction sequence 2:
(1) beta-D-Glucose 6-phosphate => D-Glucono-1,5-lactone 6-phosphate. beta-D-Glucose 6-phosphate + NADP+ <=> D-Glucono-1,5-lactone 6-phosphate + NADPH + H+ (R02736, EC 1.1.1.363, 1.1.1.49). Catalysed by glucose-6-phosphate 1-dehydrogenase: LPB140_05505.
(2) D-Glucono-1,5-lactone 6-phosphate => 6-Phospho-D-gluconate. D-Glucono-1,5-lactone 6-phosphate + H2O <=> 6-Phospho-D-gluconate (R02035, EC 3.1.1.31). Catalysed by 6-phosphogluconolactonase: LPB140_05525.
(3) 6-Phospho-D-gluconate => 2-Dehydro-3-deoxy-6-phospho-D-gluconate. 6-Phospho-D-gluconate <=> 2-Dehydro-3-deoxy-6-phospho-D-gluconate + H2O (R02036, EC 4.2.1.12). Catalysed by phosphogluconate dehydratase: LPB140_05515.
(4) 2-Dehydro-3-deoxy-6-phospho-D-gluconate <=> D-Glyceraldehyde 3-phosphate + Pyruvate (R05605, EC 4.1.2.14). Catalysed by 2-dehydro-3-deoxyphosphogluconate aldolase / (4S)-4-hydroxy-2-oxoglutarate aldolase: LPB140_00430.

Reaction sequence 3 (genes listed for only part of it):
(1) beta-D-Glucose 6-phosphate => D-Glucono-1,5-lactone 6-phosphate. Reaction R02736 (LPB140_05505), as in step 1 of reaction sequence 2. Alternatively: beta-D-Glucose 6-phosphate + NAD+ <=> D-Glucono-1,5-lactone 6-phosphate + NADH + H+ (R10907, EC 1.1.1.363). Catalysed by glucose-6-phosphate 1-dehydrogenase: LPB140_05505.
(2) D-Glucono-1,5-lactone 6-phosphate => 6-Phospho-D-gluconate. Reaction R02035 (LPB140_05525), as in step 2 of reaction sequence 2.
(3) 6-Phospho-D-gluconate => D-Ribulose 5-phosphate. Reaction R01528 or R10221. No gene is listed for this step.
(4) D-Ribulose 5-phosphate <=> D-Xylulose 5-phosphate. Reaction R01529 (LPB140_00705), as in step 4 of reaction sequence 1.
(5) From the product of step 3: D-Ribulose 5-phosphate <=> D-Ribose 5-phosphate. Reaction R01056 (LPB140_08760), as in step 5 of reaction sequence 1.
(6) D-Ribose 5-phosphate + D-Xylulose 5-phosphate <=> Sedoheptulose 7-phosphate + D-Glyceraldehyde 3-phosphate. Reaction R01641 (LPB140_07060), as in step 3 of reaction sequence 1.
(7) Sedoheptulose 7-phosphate + D-Glyceraldehyde 3-phosphate <=> D-Erythrose 4-phosphate + D-Fructose 6-phosphate. Reaction R08575 (LPB140_09745), as in step 2 of reaction sequence 1.
(8) D-Erythrose 4-phosphate + D-Xylulose 5-phosphate <=> D-Fructose 6-phosphate + D-Glyceraldehyde 3-phosphate. Reaction R01067 (LPB140_07060), as in step 1 of reaction sequence 1.
(9) D-Fructose 6-phosphate <=> alpha-D-Glucose 6-phosphate. alpha-D-Glucose 6-phosphate <=> D-Fructose 6-phosphate (R13199, EC 5.3.1.9). Catalysed by glucose-6-phosphate isomerase: LPB140_07435.
(10) alpha-D-Glucose 6-phosphate <=> beta-D-Glucose 6-phosphate (R02739, EC 5.3.1.9). Catalysed by glucose-6-phosphate isomerase: LPB140_07435.

Further reactions:
* D-Fructose 1,6-bisphosphate <=> D-Glyceraldehyde 3-phosphate. D-Fructose 1,6-bisphosphate <=> Glycerone phosphate + D-Glyceraldehyde 3-phosphate (R01068, EC 4.1.2.13). Catalysed by fructose-bisphosphate aldolase, class I: LPB140_07075.
* D-Ribose 5-phosphate <=> 5-Phospho-alpha-D-ribose 1-diphosphate. ATP + D-Ribose 5-phosphate <=> AMP + 5-Phospho-alpha-D-ribose 1-diphosphate (R01049, EC 2.7.6.1). Catalysed by ribose-phosphate pyrophosphokinase: LPB140_02315.
* 2-Dehydro-3-deoxy-D-gluconate => 2-Dehydro-3-deoxy-6-phospho-D-gluconate. ATP + 2-Dehydro-3-deoxy-D-gluconate <=> ADP + 2-Dehydro-3-deoxy-6-phospho-D-gluconate (R01541, EC 2.7.1.45). Catalysed by 2-dehydro-3-deoxygluconokinase: LPB140_00285.
* D-Fructose 1,6-bisphosphate => D-Fructose 6-phosphate. D-Fructose 1,6-bisphosphate + H2O <=> D-Fructose 6-phosphate + Orthophosphate (R00762, EC 3.1.3.11). Catalysed by fructose-1,6-bisphosphatase II / sedoheptulose-1,7-bisphosphatase: LPB140_02450.
* alpha-D-Glucose 6-phosphate <=> beta-D-Fructose 6-phosphate (R02740, EC 5.3.1.9). Catalysed by glucose-6-phosphate isomerase: LPB140_07435.
* D-Gluconic acid => 6-Phospho-D-gluconate. ATP + D-Gluconic acid <=> ADP + 6-Phospho-D-gluconate (R01737, EC 2.7.1.12). Catalysed by gluconokinase: LPB140_03050.
* D-Glucono-1,5-lactone => D-Gluconic acid. D-Glucono-1,5-lactone + H2O <=> D-Gluconic acid (R01519, EC 3.1.1.17). Catalysed by gluconolactonase: LPB140_02625, LPB140_03445.

This pathway is Pentose phosphate pathway - Sphingorhabdus lutea.
KEGG pathway sphl00030
Class: Metabolism > Carbohydrate metabolism

The pentose phosphate pathway is a process of glucose turnover that produces NADPH as reducing equivalents and pentoses as essential parts of nucleotides. There are two different phases in the pathway. One is irreversible oxidative phase in which glucose-6P is converted to ribulose-5P by oxidative decarboxylation, and NADPH is generated. The other is reversible non-oxidative phase in which phosphorylated sugars are interconverted to generate xylulose-5P, ribulose-5P, and ribose-5P. Phosphoribosyl pyrophosphate (PRPP) formed from ribose-5P is an activated compound used in the biosynthesis of histidine and purine/pyrimidine nucleotides. This pathway map also shows the Entner-Doudoroff pathway where 6-P-gluconate is dehydrated and then cleaved into pyruvate and glyceraldehyde-3P.

Modules complete in this genome:
* PRPP biosynthesis, ribose-5P => PRPP (M00005)
* Pentose phosphate pathway, non-oxidative phase, fructose-6P => ribose-5P (M00007)
* Entner-Doudoroff pathway, glucose-6P => glyceraldehyde-3P + pyruvate (M00008)
